Organism: Sphingopyxis fribergensis. Proteins placed by automatic annotation (unreviewed entries).

Sub-pathway: protein N(6)-(lipoyl)lysine from octanoyl-[acyl-carrier-protein]
Step 1 of 2: lipoyl(octanoyl) transferase (EC 2.3.1.181). Genes: lipB (SKP52_07745, A0A0A7PER1)
  octanoyl-[ACP] + L-lysyl-[protein] = N(6)-octanoyl-L-lysyl-[protein] + holo-[ACP] + H(+) [RHEA:17665]
Step 2 of 2: lipoyl synthase (EC 2.8.1.8). Genes: lipA (SKP52_08660, A0A0A7PF67)
  [[Fe-S] cluster scaffold protein carrying a second [4Fe-4S](2+) cluster] + N(6)-octanoyl-L-lysyl-[protein] + 2 oxidized [2Fe-2S]-[ferredoxin] + 2 S-adenosyl-L-methionine + 4 H(+) = [[Fe-S] cluster scaffold protein] + N(6)-[(R)-dihydrolipoyl]-L-lysyl-[protein] + 4 Fe(3+) + 2 hydrogen sulfide + 2 5'-deoxyadenosine + 2 L-methionine + 2 reduced [2Fe-2S]-[ferredoxin] [RHEA:16585]

Pathway: protein lipoylation via endogenous pathway (protein modification) in Sphingopyxis fribergensis.
